Organism: Cronobacter turicensis z3032. Proteins placed by automatic annotation (unreviewed entries).

Member: glycerol-3-phosphate dehydrogenase [NAD(P)(+)] (EC 1.1.1.94); glycerol-3-phosphate dehydrogenase (NAD(+)) (EC 1.1.1.8). Genes: gpsA (Ctu_41170, C9Y375)
  sn-glycerol 3-phosphate + NAD(+) = dihydroxyacetone phosphate + NADH + H(+) [RHEA:11092]
  sn-glycerol 3-phosphate + NADP(+) = dihydroxyacetone phosphate + NADPH + H(+) [RHEA:11096]

Pathway: glycerophospholipid metabolism (membrane lipid metabolism) in Cronobacter turicensis z3032.
